3-chlorocatechol degradation in Achromobacter dolens

Class: Aromatic compound metabolism. Proteins placed by automatic annotation (unreviewed entries).

Other members. Genes: catB (LMG26841_04460, A0A6S7E945)
